Nicotinate and nicotinamide metabolism in unclassified Sutterellaceae (metagenomic species pangenome msp_0617)
Subsystem of Gut microbiome atlas model msp_0617, a genome-scale metabolic model of unclassified Sutterellaceae (metagenomic species pangenome msp_0617). It holds 16 reactions.
The model file names no subsystems; reactions are grouped by the subsystem or pathway that their identifiers have in BiGG, VMH, KEGG or MetaCyc, so a group may be only a fragment of its pathway.

reaction | equation | compartment | EC | gene rule | PMID
ATP:NAD+ 2'-phosphotransferase | ATP + NAD → NADP + ADP | cytosol | 2.7.1.23 | - | -
ATP:nicotinamide-nucleotide adenylyltransferase | ATP + Nicotinamide ribonucleotide ⇌ NAD + PPi | cytosol | 2.7.7.1, 2.7.7.18 | - | -
L-aspartate oxidase | O2 + L-Aspartate → H2O2 + H+ + Iminoaspartate | cytosol | 1.4.3.16 | - | -
2,3-Dimethylmalate pyruvate-lyase | 2,3-Dimethylmalate → Pyruvate + Propionate | cytosol | 4.1.3.32 | - | -
Nicotinamide-D-ribonucleotide amidohydrolase | H2O + Nicotinamide ribonucleotide → NH3 + Nicotinate ribonucleotide | cytosol | 3.5.1.42 | - | -
Nicotinate D-ribonucleotide:pyrophosphate phosphoribosyltransferase | PPi + Nicotinate ribonucleotide ⇌ H+ + PRPP + Niacin | cytosol | 2.4.2.11 | - | -
Nicotinate D-ribonucleoside:orthophosphate ribosyltransferase | Phosphate + Nicotinate D-ribonucleoside ⇌ Niacin + Ribose 1-phosphate | cytosol | 2.4.2.1 | - | -
N-Ribosylnicotinamide:orthophosphate ribosyltransferase | Phosphate + N-Ribosylnicotinamide ⇌ Nicotinamide + Ribose 1-phosphate | cytosol | 2.4.2.1 | - | -
Nicotinamide amidohydrolase | H2O + Nicotinamide → NH3 + Niacin | cytosol | 3.5.1.19 | - | -
ATP:nicotinamide-nucleotide adenylyltransferase | ATP + Nicotinate ribonucleotide ⇌ PPi + Deamido-NAD | cytosol | 2.7.7.1, 2.7.7.18 | - | -
Deamido-NAD+:L-glutamine amido-ligase (AMP-forming) | H2O + ATP + L-Glutamine + Deamido-NAD → NAD + PPi + AMP + L-Glutamate | cytosol | 6.3.5.1 | - | -
Nicotinate D-ribonucleotide phosphohydrolase | H2O + Nicotinate ribonucleotide → Phosphate + H+ + Nicotinate D-ribonucleoside | cytosol | 3.1.3.5 | - | -
Nicotinamide ribonucleotide phosphohydrolase | H2O + Nicotinamide ribonucleotide → Phosphate + H+ + N-Ribosylnicotinamide | cytosol | 3.1.3.5 | - | -
N-Ribosylnicotinamide ribohydrolase | H2O + N-Ribosylnicotinamide → H+ + D-Ribose + Nicotinamide | cytosol | 3.2.2.1 | - | -
L-aspartate:NADP+ oxidoreductase (deaminating) | NADP + L-Aspartate → NADPH + 2 H+ + Iminoaspartate | cytosol | 1.4.1.21 | - | -
L-aspartate:NAD+ oxidoreductase (deaminating) | NAD + L-Aspartate → NADH + 2 H+ + Iminoaspartate | cytosol | 1.4.1.21 | - | -